Selenocompound metabolism - Mycobacterium simiae
KEGG pathway msim00450
Organism: Mycobacterium simiae (Prokaryotes > Bacteria > Actinomycetota > Mycobacterium)
Genes are placed on KEGG's reference pathway by orthology. The organism may not use every step.
Class: Metabolism > Metabolism of other amino acids

Reactions
- L-Selenocysteine => L-Alanine + Hydrogen selenide. L-Selenocysteine + Reduced acceptor <=> Hydrogen selenide + L-Alanine + Acceptor (R03599, EC 4.4.1.16). Catalysed by cysteine desulfurase / selenocysteine lyase: csd (MSIM_02170), csd1 (MSIM_43020).
- Hydrogen selenide => Selenophosphoric acid. ATP + Hydrogen selenide + H2O <=> AMP + Selenophosphoric acid + Orthophosphate (R03595, EC 2.7.9.3). Catalysed by selenide, water dikinase: selD (MSIM_23320).
- L-Seryl-tRNA(Sec) + Selenophosphoric acid => L-Selenocysteinyl-tRNA(Sec). L-Seryl-tRNA(Sec) + Selenophosphoric acid <=> L-Selenocysteinyl-tRNA(Sec) + Orthophosphate (R08219, EC 2.9.1.1). Catalysed by L-seryl-tRNA(Ser) seleniumtransferase: selA (MSIM_23310).
- Selenate => Adenylyl selenate. ATP + Selenate <=> Diphosphate + Adenylyl selenate (R04929, EC 2.7.7.4). Catalysed by bifunctional enzyme CysN/CysC: MSIM_38360, cysNC (MSIM_39440); sulfate adenylyltransferase subunit 2: MSIM_38370, cysD (MSIM_39430).
- L-Selenocysteine => L-Selenocystathionine. O-Phosphorylhomoserine + L-Selenocysteine <=> L-Selenocystathionine + Orthophosphate (R04944, EC 2.5.1.48). Catalysed by cystathionine gamma-synthase: metB (MSIM_37140).
- L-Selenocystathionine => Selenohomocysteine. L-Selenocystathionine + H2O <=> Selenohomocysteine + Ammonia + Pyruvate (R04941, EC 4.4.1.13). Catalysed by cysteine-S-conjugate beta-lyase: MSIM_44450.
- Selenohomocysteine => L-Selenomethionine. Selenohomocysteine + 5-Methyltetrahydropteroyltri-L-glutamate <=> L-Selenomethionine + Tetrahydropteroyltri-L-glutamate (R09365, EC 2.1.1.13, 2.1.1.14). Catalysed by 5-methyltetrahydrofolate--homocysteine methyltransferase: MSIM_46910; 5-methyltetrahydropteroyltriglutamate--homocysteine methyltransferase: metE (MSIM_37750).
- L-Selenomethionine => Selenomethionyl-tRNA(Met). ATP + L-Selenomethionine + tRNA(Met) <=> AMP + Diphosphate + Selenomethionyl-tRNA(Met) (R04773, EC 6.1.1.10). Catalysed by methionyl-tRNA synthetase: metG (MSIM_36400).
- L-Selenocysteine => L-Selenocystathionine. O-Succinyl-L-homoserine + L-Selenocysteine <=> L-Selenocystathionine + Succinate (R04946, EC 2.5.1.48). Catalysed by cystathionine gamma-synthase: metB.
- Selenite => Hydrogen selenide. Hydrogen selenide + 3 NADP+ + 3 H2O <=> Selenite + 3 NADPH + 5 H+ (R03596, EC 1.8.1.9). Catalysed by thioredoxin reductase (NADPH): trx (MSIM_02120), MSIM_15270, trxB (MSIM_25220).
- Methylselenic acid => Methaneselenol. 2 NADPH + 2 H+ + Methylselenic acid <=> 2 NADP+ + 2 H2O + Methaneselenol (R09372, EC 1.8.1.9). Catalysed by thioredoxin reductase (NADPH): trx, MSIM_15270, trxB.
